L-arginine degradation via ADI pathway in Thermomicrobium roseum DSM 5159

Class: Amino-acid degradation. Proteins placed by automatic annotation (unreviewed entries).

Sub-pathway: carbamoyl phosphate from L-arginine
Step 2 of 2: ornithine carbamoyltransferase (EC 2.1.3.3). Genes: arcB (trd_1429, B9L2M7)
  carbamoyl phosphate + L-ornithine = L-citrulline + phosphate + H(+) [RHEA:19513]
